Glycerol degradation via glycerol kinase pathway in Planotetraspora phitsanulokensis

Class: Polyol metabolism. Proteins placed by automatic annotation (unreviewed entries).

Sub-pathway: sn-glycerol 3-phosphate from glycerol
Step 1 of 1: glycerol kinase (EC 2.7.1.30). Genes: glpK_2 (Pph01_26030, A0A8J3U3N0), glpK_1 (Pph01_26000, A0A8J3XDR7)
  glycerol + ATP = sn-glycerol 3-phosphate + ADP + H(+) [RHEA:21644]
